Galactose degradation II

Organism: Arachis ipaensis
Source: Plant Reactome R-AIP-1119452; GO: beta-D-galactose catabolic process via UDP-galactose, Leloir pathway (GO:0033499)

Inferred computationally, by protein orthology, from the curated rice pathway; names of forms and residue numbers follow that pathway's proteins.

Parent pathway: Carbohydrate metabolism

Steps, following the curated links (steps without a link are placed after those that make their inputs), forming a cycle whose starting point here is arbitrary:

Step 1: UTP--glucose-1-phosphate uridylyltransferase
Reaction: PPi + UDP-Glc → G1P + UTP
Compartment: cytosol
Catalyst: Araip.NV5LW, UTP:glucose-1-phosphate uridylyltransferase activity (EC 2.7.7.9)
Where:
  UDP-Glc = UDP-alpha-D-glucose(2-)
  G1P = alpha-D-glucose 1-phosphate(2-)
Follows, from another pathway: Phosphoglucomutase (in Starch biosynthesis)
Followed by: step 3, step 2
Leads on, in another pathway, to: Phosphoglucomutase (in Starch biosynthesis)

Step 2: UDP-glucose 4-epimerase
Reaction: UDP-Gal → UDP-Glc
Compartment: cytosol
Catalyst: UDP-glucose 4-epimerase, UDP-glucose 4-epimerase activity (EC 5.1.3.2)
Where:
  UDP-Gal = UDP-alpha-D-galactose(2-)
  UDP-glucose 4-epimerase = any of Araip.ZTF9F, Homologues of NAD dependent epimerase/dehydratase family protein (LOC_OS09G15420.1)
  Homologues of NAD dependent epimerase/dehydratase family protein (LOC_OS09G15420.1) = any of Araip.BB9CE, Araip.BNH2T
Followed by: step 3, step 1, step 4

Step 3: Sucrose synthase
Reaction: Fru + UDP-Glc → Suc + UDP
Compartment: cytosol
Catalyst: sucrose synthase, sucrose synthase activity (EC 2.4.1.13)
Where:
  Fru = D-fructose
  Suc = sucrose
  sucrose synthase = any of Homologues of sucrose synthase (LOC_OS07G42490.1), Homologues of sucrose synthase (LOC_OS04G24430.1)
  Homologues of sucrose synthase (LOC_OS07G42490.1) = any of Araip.PGB0K, Araip.3BD5B
  Homologues of sucrose synthase (LOC_OS04G24430.1) = any of Araip.GD7TV, Araip.51VQE
Followed by: step 1

Step 4: UDP-glucose 6-dehydrogenase
Reaction: UDP-Glc + H2O + 2 NAD+ → UDP-GlcA + 2 NADH
Compartment: cytosol
Catalyst: Homologues of UDP-glucose 6-dehydrogenase (LOC_OS12G25690.1), UDP-glucose 6-dehydrogenase activity (EC 1.1.1.22)
Where:
  UDP-GlcA = UDP-alpha-D-glucuronate(3-)
  Homologues of UDP-glucose 6-dehydrogenase (LOC_OS12G25690.1) = any of Araip.BLR6D, Araip.4P78F, Araip.FD3D0, Araip.Q9BYH
Leads on, in another pathway, to: UDP-glucuronate decarboxylase (in UDP-D-xylose biosynthesis)

Step 5: Galactokinase
Reaction: ATP + Gal → Gal1P + ADP
Compartment: cytosol
Catalyst: Araip.XG7T5, galactokinase activity (EC 2.7.1.6)
Where:
  Gal = aldehydo-D-galactose
  Gal1P = alpha-D-galactose 1-phosphate

Members (13): Araip.3BD5B, Araip.4P78F, Araip.51VQE, Araip.BB9CE, Araip.BLR6D, Araip.BNH2T, Araip.FD3D0, Araip.GD7TV, Araip.NV5LW, Araip.PGB0K, Araip.Q9BYH, Araip.XG7T5, Araip.ZTF9F